MapMan bin: Protein biosynthesis > ribosome biogenesis > rRNA biosynthesis > post-transcriptional rRNA modification > pseudouridylation > H/ACA small nucleolar ribonucleoprotein (snoRNP) rRNA pseudouridylation complex > pseudouridine synthase component Nap57/CBF5
Species: Hordeum vulgare
Database: MapMan bin assignment (PLAZA 5.0)
Identifier: 17.1.1.2.2.1.1
Parent bin: Protein biosynthesis > ribosome biogenesis > rRNA biosynthesis > post-transcriptional rRNA modification > pseudouridylation > H/ACA small nucleolar ribonucleoprotein (snoRNP) rRNA pseudouridylation complex

Genes assigned to this bin (2):
- Horvu_MOREX_2H01G182000
- Horvu_MOREX_2H01G181700
